PpGpp biosynthesis in Longispora fulva

Class: Purine metabolism. Proteins placed by automatic annotation (unreviewed entries).

Sub-pathway: ppGpp from GTP
Step 1 of 2: GTP diphosphokinase (EC 2.7.6.5). Genes: IW245_007981 (A0A8J7GQX3)
  GTP + ATP = guanosine 3'-diphosphate 5'-triphosphate + AMP [RHEA:22088]
